Nucleotide Metabolism in Holospora undulata HU1
Subsystem of EMBL GEMs Holospora undulata HU1, a genome-scale metabolic model of Holospora undulata HU1. It holds 3 reactions and 2 genes.
The model file names no subsystems; reactions are grouped by the subsystem or pathway that their identifiers have in BiGG, VMH, KEGG or MetaCyc, so a group may be only a fragment of its pathway.

1. Adenylate kinase (Inorganic triphosphate), EC 2.7.4.3
   AMP + Inorganic triphosphate <=> ADP + Diphosphate  (cytosol)
   Genes: WP_006299171.1

2. CMP deaminase, EC 3.5.4.12
   CMP + H+ + H2O => Ammonium + UMP  (cytosol)

3. CTP synthase  NH3, EC 6.3.4.2
   ATP + Ammonium + UTP => ADP + CTP + 2 H+ + Phosphate  (cytosol)
   Genes: WP_006293575.1